Coenzyme metabolism > tetrahydrofolate synthesis > tetrahydrofolate (THF) interconversions > 10-formyl-THF synthetase
Ostreococcus lucimarinus, MapMan bin assignment (Mercator4 X4, Ensembl Plants 39)

Identifier: 7.5.7.1
Parent bin: Coenzyme metabolism > tetrahydrofolate synthesis > tetrahydrofolate (THF) interconversions

Genes assigned to this bin (1):
- OSTLU_28303 (predicted protein)
